Glycolysis in Copsychus sechellarum

Class: Carbohydrate degradation. Proteins placed by automatic annotation (unreviewed entries).

Sub-pathway: D-glyceraldehyde 3-phosphate and glycerone phosphate from D-glucose
Step 1 of 4: hexokinase (EC 2.7.1.1); glucokinase (EC 2.7.1.2). Genes: Hk3 (COPSEC_R13970, A0A851VE22), Hk1_1 (COPSEC_R04947, A0A851VQL1), Hk1_0 (COPSEC_R04933, A0A851VRC1), Hk2 (COPSEC_R14523, A0A851W6N8)
  D-glucose + ATP = D-glucose 6-phosphate + ADP + H(+) [RHEA:17825]
  a D-hexose + ATP = a D-hexose 6-phosphate + ADP + H(+) [RHEA:22740]
  D-fructose + ATP = D-fructose 6-phosphate + ADP + H(+) [RHEA:16125]
Step 1 of 4: hexokinase (EC 2.7.1.1); glucokinase (EC 2.7.1.2); mannokinase (EC 2.7.1.7). Genes: Gck (COPSEC_R14526, A0A851W6Q7)
  D-glucose + ATP = D-glucose 6-phosphate + ADP + H(+) [RHEA:17825]
  a D-hexose + ATP = a D-hexose 6-phosphate + ADP + H(+) [RHEA:22740]
  D-fructose + ATP = D-fructose 6-phosphate + ADP + H(+) [RHEA:16125]
  D-mannose + ATP = D-mannose 6-phosphate + ADP + H(+) [RHEA:11028]
Step 2 of 4: glucose-6-phosphate isomerase (EC 5.3.1.9). Genes: Gpi (COPSEC_R06900, A0A851VV84)
  alpha-D-glucose 6-phosphate = beta-D-fructose 6-phosphate [RHEA:11816]
Step 3 of 4: 6-phosphofructokinase (EC 2.7.1.11). Genes: Pfkl_1 (COPSEC_R07123, A0A851VJT9), Pfkp (COPSEC_R11399, A0A851VKD9), Pfkl_0 (COPSEC_R07108, A0A851VLX9), Pfkm_0 (COPSEC_R14937, A0A851VV10), Pfkm_1 (COPSEC_R14941, A0A851W1R9)
  beta-D-fructose 6-phosphate + ATP = beta-D-fructose 1,6-bisphosphate + ADP + H(+) [RHEA:16109]
Step 4 of 4: fructose-bisphosphate aldolase (EC 4.1.2.13). Genes: Aldoc (COPSEC_R10192, A0A851VND3), Aldoa (COPSEC_R10686, A0A851VZD4), Aldob (COPSEC_R13199, A0A851VZK7)
  beta-D-fructose 1,6-bisphosphate = D-glyceraldehyde 3-phosphate + dihydroxyacetone phosphate [RHEA:14729]

Sub-pathway: D-glyceraldehyde 3-phosphate from glycerone phosphate
Step 1 of 1: triose-phosphate isomerase (EC 5.3.1.1); methylglyoxal synthase (EC 4.2.3.3). Genes: Tpi1 (COPSEC_R14846, A0A851VVJ0)
  D-glyceraldehyde 3-phosphate = dihydroxyacetone phosphate [RHEA:18585]
  dihydroxyacetone phosphate = methylglyoxal + phosphate [RHEA:17937]

Sub-pathway: pyruvate from D-glyceraldehyde 3-phosphate
Step 1 of 5: glyceraldehyde-3-phosphate dehydrogenase (phosphorylating) (EC 1.2.1.12); glyceraldehyde-3-phosphate dehydrogenase (NAD(P)(+)) (phosphorylating) (EC 1.2.1.59). Genes: Gapdh (COPSEC_R14870, A0A851W0Y3)
  D-glyceraldehyde 3-phosphate + phosphate + NAD(+) = (2R)-3-phospho-glyceroyl phosphate + NADH + H(+) [RHEA:10300]
  S-nitroso-L-cysteinyl-[GAPDH] + L-cysteinyl-[protein] = L-cysteinyl-[GAPDH] + S-nitroso-L-cysteinyl-[protein] [RHEA:66684]
Step 2 of 5: phosphoglycerate kinase (EC 2.7.2.3). Genes: Pgk (COPSEC_R03782, A0A851VDW6)
  (2R)-3-phosphoglycerate + ATP = (2R)-3-phospho-glyceroyl phosphate + ADP [RHEA:14801]
Step 4 of 5: phosphopyruvate hydratase (EC 4.2.1.11). Genes: Eno1 (COPSEC_R09149, A0A851VIL0)
  (2R)-2-phosphoglycerate = phosphoenolpyruvate + H2O [RHEA:10164]
Step 5 of 5: pyruvate kinase (EC 2.7.1.40). Genes: Pkm (COPSEC_R08891, A0A851V819)
  pyruvate + ATP = phosphoenolpyruvate + ADP + H(+) [RHEA:18157]

Not placed at a step:
Other members. Genes: Eno2 (COPSEC_R14847, A0A851VSJ1)
